GDP-alpha-D-mannose biosynthesis in Pseudomonas nicosulfuronedens

Class: Nucleotide-sugar biosynthesis. Proteins placed by automatic annotation (unreviewed entries).

Sub-pathway: GDP-alpha-D-mannose from alpha-D-mannose 1-phosphate (GTP route)
Step 1 of 1: mannose-1-phosphate guanylyltransferase (EC 2.7.7.13); mannose-6-phosphate isomerase (EC 5.3.1.8). Genes: FAS41_15505 (A0A5R9R0Y3), FAS41_10720 (A0A5R9R6N2)
  alpha-D-mannose 1-phosphate + GTP + H(+) = GDP-alpha-D-mannose + diphosphate [RHEA:15229]
  D-mannose 6-phosphate = D-fructose 6-phosphate [RHEA:12356]
